# Spliceosome - Gambusia affinis (western mosquitofish)
KEGG pathway gaf03040
Organism: Gambusia affinis (western mosquitofish) (Eukaryotes > Animals > Fishes > other Teleostei)
Projected from a reference pathway through KEGG orthologs, so not all of it need apply to this organism.
Class: Genetic Information Processing > Transcription

After transcription, eukaryotic mRNA precursors contain protein-coding exons and noncoding introns. In the following splicing, introns are excised and exons are joined by a macromolecular complex, the spliceosome. The standard spliceosome is made up of five small nuclear ribonucleoproteins (snRNPs), U1, U2, U4, U5, and U6 snRNPs, and several spliceosome-associated proteins (SAPs). Spliceosomes are not a simple stable complex, but a dynamic family of particles that assemble on the mRNA precursor and help fold it into a conformation that allows transesterification to proceed. Various spliceosome forms (e.g. A-, B- and C-complexes) have been identified.

[Genes]
* 122833332: U1 spliceosomal RNA [K14276]
* 122833334: U1 spliceosomal RNA [K14276]
* 122833335: U1 spliceosomal RNA [K14276]
* 122819765: U2 spliceosomal RNA [K14277]
* 122834781: U2 spliceosomal RNA [K14277]
* 122836353: U4 spliceosomal RNA [K14278]
* 122836356: U4 spliceosomal RNA [K14278]
* 122836354: U4 spliceosomal RNA [K14278]
* 122836357: U4 spliceosomal RNA [K14278]
* 122840545: U5 spliceosomal RNA [K14279]
* 122840477: U5 spliceosomal RNA [K14279]
* 122823830: U5 spliceosomal RNA [K14279]
* 122840540: U5 spliceosomal RNA [K14279]
* 122845483: U5 spliceosomal RNA [K14279]
* 122845479: U5 spliceosomal RNA [K14279]
* 122845478: U5 spliceosomal RNA [K14279]
* 122836368: U6 spliceosomal RNA [K14280]
* 122823833: U6 spliceosomal RNA [K14280]
* 122836361: U6 spliceosomal RNA [K14280]
* ddx46 (122845263): probable ATP-dependent RNA helicase DDX46 isoform X1 [K12811; EC 5.6.2.7]
* dhx16 (122831871): pre-mRNA-splicing factor ATP-dependent RNA helicase DHX16 [K12813; EC 5.6.2.6]
* dhx38 (122845624): pre-mRNA-splicing factor ATP-dependent RNA helicase PRP16 [K12815; EC 5.6.2.6]
* cdc40 (122825048): pre-mRNA-processing factor 17 [K12816]
* prpf18 (122835586): pre-mRNA-splicing factor 18 isoform X1 [K12817]
* dhx8 (122823434): ATP-dependent RNA helicase DHX8 [K12818; EC 5.6.2.6]
* slu7 (122837390): pre-mRNA-splicing factor SLU7 [K12819]
* dhx15 (122820166): pre-mRNA-splicing factor ATP-dependent RNA helicase DHX15 [K12820; EC 5.6.2.6]
* 122829418: pre-mRNA-splicing factor ATP-dependent RNA helicase DHX15-like [K12820; EC 5.6.2.6]
* snrpb (122833933): small nuclear ribonucleoprotein-associated proteins B and B' [K11086]
* snrpd1 (122843623): small nuclear ribonucleoprotein Sm D1 [K11087]
* snrpd2 (122832609): small nuclear ribonucleoprotein Sm D2 [K11096]
* snrpd3l (122847277): small nuclear ribonucleoprotein D3 polypeptide, like [K11088]
* snrpe (122834163): small nuclear ribonucleoprotein E [K11097]
* snrpf (122826232): small nuclear ribonucleoprotein F [K11098]
* snrpg (122836692): small nuclear ribonucleoprotein G [K11099]
* snrnp70 (122822579): U1 small nuclear ribonucleoprotein 70 kDa [K11093]
* snrpa (122832970): U1 small nuclear ribonucleoprotein A [K11091]
* snrpc (122833476): U1 small nuclear ribonucleoprotein C [K11095]
* prpf40a (122840356): pre-mRNA-processing factor 40 homolog A [K12821]
* rbm25a (122846472): RNA-binding protein 25 [K12822]
* rbm25b (122825715): RNA-binding protein 25b isoform X1 [K12822]
* 122830238: probable ATP-dependent RNA helicase DDX5 [K12823; EC 5.6.2.7]
* ddx5 (122822118): probable ATP-dependent RNA helicase DDX5 isoform X1 [K12823; EC 5.6.2.7]
* tcerg1b (122844559): transcription elongation regulator 1 isoform X1 [K12824]
* taf15 (122832934): TATA-binding protein-associated factor 2N [K13098]
* snrpa1 (122846890): U2 small nuclear ribonucleoprotein A' [K11092]
* snrpb2 (122828962): U2 small nuclear ribonucleoprotein B'' isoform X1 [K11094]
* sf3a1 (122827819): splicing factor 3A subunit 1 isoform X1 [K12825]
* sf3a2 (122840977): splicing factor 3A subunit 2 [K12826]
* sf3a3 (122843606): splicing factor 3A subunit 3 [K12827]
* sf3b1 (122839513): LOW QUALITY PROTEIN: splicing factor 3B subunit 1 [K12828]
* sf3b2 (122820132): splicing factor 3B subunit 2 [K12829]
* sf3b3 (122836136): splicing factor 3B subunit 3 [K12830]
* sf3b4 (122844188): splicing factor 3B subunit 4 [K12831]
* sf3b5 (122842101): splicing factor 3B subunit 5 [K12832]
* sf3b6 (122825354): splicing factor 3B subunit 6 [K12833]
* phf5a (122823182): PHD finger-like domain-containing protein 5A [K12834]
* ddx42 (122821887): ATP-dependent RNA helicase DDX42 [K12835; EC 5.6.2.7]
* 122827004: splicing factor U2AF 35 kDa subunit isoform X1 [K12836]
* u2af1 (122839402): splicing factor U2AF 35 kDa subunit [K12836]
* u2af2a (122830517): U2 small nuclear RNA auxiliary factor 2a isoform X1 [K12837]
* 122822035: splicing factor U2AF 65 kDa subunit-like [K12837]
* puf60a (122841518): poly(U)-binding-splicing factor PUF60a isoform X1 [K12838]
* 122824208: poly(U)-binding-splicing factor PUF60-like isoform X1 [K12838]
* smndc1 (122842538): survival of motor neuron-related-splicing factor 30 [K12839]
* rbm17 (122826258): splicing factor 45 [K12840]
* cherp (122838347): calcium homeostasis endoplasmic reticulum protein isoform X1 [K12841]
* zgc:163098 (122845090): U2 snRNP-associated SURP motif-containing protein isoform X1 [K12842]
* 122824525: U2 snRNP-associated SURP motif-containing protein isoform X1 [K12842]
* rp9 (122843694): retinitis pigmentosa 9 protein [K19604]
* lsm2 (122838281): smx5 [K12621]
* lsm3 (122834027): snRNA-associated Sm-like protein LSm3 [K12622]
* lsm4 (122839118): U6 snRNA-associated Sm-like protein LSm4 [K12623]
* lsm5 (122824482): U6 snRNA-associated Sm-like protein LSm5 [K12624]
* 122829812: U6 snRNA-associated Sm-like protein LSm6 [K12625]
* 122829814: U6 snRNA-associated Sm-like protein LSm6 [K12625]
* lsm7 (122838637): U6 snRNA-associated Sm-like protein LSm7 isoform X1 [K12626]
* lsm8 (122826531): LSM8 homolog, U6 small nuclear RNA associated isoform X1 [K12627]
* prpf3 (122830581): U4/U6 small nuclear ribonucleoprotein Prp3 isoform X1 [K12843]
* prpf4 (122819759): U4/U6 small nuclear ribonucleoprotein Prp4 [K12662]
* ppih (122839735): peptidyl-prolyl cis-trans isomerase H isoform X1 [K09567; EC 5.2.1.8]
* prpf31 (122830549): U4/U6 small nuclear ribonucleoprotein Prp31 [K12844]
* 122823723: NHP2-like protein 1 [K12845]
* snrnp27 (122828444): U4/U6.U5 small nuclear ribonucleoprotein 27 kDa protein [K12846]
* usp39 (122828332): U4/U6.U5 tri-snRNP-associated protein 2 isoform X1 [K12847]
* sart1 (122830169): U4/U6.U5 tri-snRNP-associated protein 1 [K11984]
* zmat2 (122845433): zinc finger matrin-type protein 2 [K12848]
* prpf38a (122838105): pre-mRNA-splicing factor 38A [K12849]
* prpf38b (122841008): pre-mRNA-splicing factor 38B isoform X1 [K12850]
* eftud2 (122822548): 116 kDa U5 small nuclear ribonucleoprotein component [K12852]
* snrnp200 (122827878): U5 small nuclear ribonucleoprotein 200 kDa helicase [K12854; EC 5.6.2.6]
* prpf6 (122829838): pre-mRNA-processing factor 6 [K12855]
* prpf8 (122833162): pre-mRNA-processing-splicing factor 8 [K12856]
* snrnp40 (122843672): U5 small nuclear ribonucleoprotein 40 kDa protein [K12857]
* ddx23 (122839076): probable ATP-dependent RNA helicase DDX23 [K12858; EC 5.6.2.7]
* txnl4a (122843936): thioredoxin-like protein 4A [K12859]
* prpf19 (122837631): pre-mRNA-processing factor 19 [K10599; EC 2.3.2.27]
* cdc5l (122842719): cell division cycle 5-like protein isoform X1 [K12860]
* bcas2 (122840366): pre-mRNA-splicing factor SPF27 [K12861]
* plrg1 (122829455): pleiotropic regulator 1 isoform X1 [K12862]
* cwc15 (122845006): protein CWC15 homolog [K12863]
* ctnnbl1 (122833056): beta-catenin-like protein 1 [K12864]
* hspa1b (122837131): heat shock 70 kDa protein-like [K03283]
* hspa8 (122845062): heat shock cognate 71 kDa protein [K03283]
* hsc70 (122831349): heat shock cognate 71 kDa protein [K03283]
* hspa8b (122832704): heat shock protein family A (Hsp70) member 8b [K03283]
* 122821641: heat shock 70 kDa protein 1 [K03283]
* pqbp1 (122828981): polyglutamine-binding protein 1 [K12865]
* wbp11 (122822121): WW domain-binding protein 11 [K12866]
* snw1 (122825043): SNW domain-containing protein 1 [K06063]
* xab2 (122821571): pre-mRNA-splicing factor SYF1 isoform X1 [K12867]
* syf2 (122845659): pre-mRNA-splicing factor syf2 [K12868]
* crnkl1 (122825554): crooked neck-like protein 1 isoform X1 [K12869]
* isy1 (122834673): pre-mRNA-splicing factor ISY1 homolog [K12870]
* ppil1 (122834099): peptidyl-prolyl cis-trans isomerase-like 1 [K12733; EC 5.2.1.8]
* ppie (122846394): peptidyl-prolyl cis-trans isomerase E [K09564; EC 5.2.1.8]
* ccdc12 (122831471): coiled-coil domain-containing protein 12 [K12871]
* rbm22 (122837597): pre-mRNA-splicing factor RBM22 [K12872]
* bud31 (122822204): protein BUD31 homolog [K12873]
* aqr (122846370): RNA helicase aquarius isoform X1 [K12874]
* acin1b (122820057): apoptotic chromatin condensation inducer 1b [K12875]
* acin1a (122840718): apoptotic chromatin condensation inducer in the nucleus [K12875]
* eif4a3 (122829979): eukaryotic initiation factor 4A-III [K13025; EC 5.6.2.7]
* rbm8a (122830645): RNA-binding protein 8A isoform X1 [K12876]
* magoh (122839082): protein mago nashi homolog isoform X1 [K12877]
* thoc1 (122841162): THO complex subunit 1 isoform X1 [K12878]
* thoc2 (122844623): THO complex subunit 2 isoform X1 [K12879]
* thoc3 (122836995): THO complex subunit 3 [K12880]
* alyref (122822318): THO complex subunit 4 isoform X1 [K12881]
* 122829050: aly/REF export factor 2-like [K12881]
* ncbp1 (122837052): nuclear cap-binding protein subunit 1 [K12882]
* ncbp2 (122838517): nuclear cap-binding protein subunit 2 [K12883]
* hnrnpa1b (122828253): heterogeneous nuclear ribonucleoprotein A1b isoform X1 [K12741]
* hnrnpa3 (122840383): heterogeneous nuclear ribonucleoprotein A3 [K12741]
* hnrnpcb (122820790): heterogeneous nuclear ribonucleoproteins C1/C2 isoform X1 [K12884]
* hnrnpca (122840905): heterogeneous nuclear ribonucleoproteins C1/C2 isoform X1 [K12884]
* rbmx (122837359): RNA-binding motif protein, X chromosome [K12885]
* hnrpkl (122846829): heterogeneous nuclear ribonucleoprotein K, like isoform X1 [K12886]
* hnrnpk (122828074): heterogeneous nuclear ribonucleoprotein K isoform X1 [K12886]
* hnrnpm (122838643): heterogeneous nuclear ribonucleoprotein M isoform X1 [K12887]
* hnrnpub (122825365): heterogeneous nuclear ribonucleoprotein Ub [K12888]
* srsf1b (122844400): serine/arginine-rich splicing factor 1B [K12890]
* srsf1a (122833154): LOW QUALITY PROTEIN: serine/arginine-rich splicing factor 1A [K12890]
* srsf2a (122822719): serine and arginine rich splicing factor 2a [K12891]
* srsf3a (122833559): serine/arginine-rich splicing factor 3a [K12892]
* srsf3b (122834622): serine/arginine-rich splicing factor 3b [K12892]
* srsf5a (122845829): serine and arginine rich splicing factor 5a [K12893]
* srsf5b (122824895): serine and arginine rich splicing factor 5b [K12893]
* 122840041: serine/arginine-rich splicing factor 6-like [K12893]
* srsf4 (122843805): serine/arginine-rich splicing factor 4 [K12893]
* srsf7a (122832853): serine and arginine rich splicing factor 7a isoform X1 [K12896]
* srsf9 (122847161): serine/arginine-rich splicing factor 9 [K21123]
* 122846266: transformer-2 protein homolog alpha-like isoform X1 [K12897]
* tra2b (122840300): transformer-2 protein homolog beta isoform X1 [K12897]
* 122843163: serine/arginine-rich splicing factor 10-like isoform X1 [K12900]
